L-proline biosynthesis in Micractinium conductrix

Class: Amino-acid biosynthesis. Proteins placed by automatic annotation (unreviewed entries).

Sub-pathway: L-glutamate 5-semialdehyde from L-glutamate
Step 2 of 2: glutamate-5-semialdehyde dehydrogenase (EC 1.2.1.41); glutamate 5-kinase (EC 2.7.2.11). Genes: g375 (C2E20_0375, A0A2P6VRU8)
  L-glutamate 5-semialdehyde + phosphate + NADP(+) = L-glutamyl 5-phosphate + NADPH + H(+) [RHEA:19541]
  L-glutamate + ATP = L-glutamyl 5-phosphate + ADP [RHEA:14877]

Sub-pathway: L-glutamate 5-semialdehyde from L-ornithine
Step 1 of 1: ornithine aminotransferase (EC 2.6.1.13). Genes: C2E20_1330 (A0A2P6VNR8)
  a 2-oxocarboxylate + L-ornithine = L-glutamate 5-semialdehyde + an L-alpha-amino acid [RHEA:13877]

Sub-pathway: L-proline from L-glutamate 5-semialdehyde
Step 1 of 1: pyrroline-5-carboxylate reductase (EC 1.5.1.2). Genes: C2E20_1027 (A0A2P6VNI4)
  L-proline + NAD(+) = (S)-1-pyrroline-5-carboxylate + NADH + 2 H(+) [RHEA:14105]
  L-proline + NADP(+) = (S)-1-pyrroline-5-carboxylate + NADPH + 2 H(+) [RHEA:14109]
Step 1 of 1: pyrroline-5-carboxylate reductase (EC 1.5.1.2). Genes: C2E20_3839 (A0A2P6VF45)
  L-proline + NADP(+) = (S)-1-pyrroline-5-carboxylate + NADPH + 2 H(+) [RHEA:14109]
  L-proline + NAD(+) = (S)-1-pyrroline-5-carboxylate + NADH + 2 H(+) [RHEA:14105]
